RNA biosynthesis > RNA polymerase II-dependent transcription > RNA polymerase-II assembly and nuclear import
Cucumis sativus, MapMan bin assignment (MapMan store resource 536)

Identifier: 15.3.1
Parent bin: RNA biosynthesis > RNA polymerase II-dependent transcription
Child terms with annotated genes: RNA biosynthesis > RNA polymerase II-dependent transcription > RNA polymerase-II assembly and nuclear import > assembly factor (RPAP3) (1); RNA biosynthesis > RNA polymerase II-dependent transcription > RNA polymerase-II assembly and nuclear import > nuclear import factor (RIMA) (1); RNA biosynthesis > RNA polymerase II-dependent transcription > RNA polymerase-II assembly and nuclear import > nuclear import factor (GPN1/QQT2) (1); RNA biosynthesis > RNA polymerase II-dependent transcription > RNA polymerase-II assembly and nuclear import > nuclear import factor (GPN2/QQT1) (1); RNA biosynthesis > RNA polymerase II-dependent transcription > RNA polymerase-II assembly and nuclear import > nuclear import factor (GPN3) (1)

RNA biosynthesis > RNA polymerase II-dependent transcription > RNA polymerase-II assembly and nuclear import > assembly factor (RPAP3) (1):
- csav3_2g007140

RNA biosynthesis > RNA polymerase II-dependent transcription > RNA polymerase-II assembly and nuclear import > nuclear import factor (RIMA) (1):
csav3_4g002430

RNA biosynthesis > RNA polymerase II-dependent transcription > RNA polymerase-II assembly and nuclear import > nuclear import factor (GPN1/QQT2) (1):
- csav3_2g009980

RNA biosynthesis > RNA polymerase II-dependent transcription > RNA polymerase-II assembly and nuclear import > nuclear import factor (GPN2/QQT1) (1):
csav3_4g035080

RNA biosynthesis > RNA polymerase II-dependent transcription > RNA polymerase-II assembly and nuclear import > nuclear import factor (GPN3) (1):
csav3_7g027190
